EMBL GEMs Erythrobacter longus DSM 6997: Transport, Outer Membrane Porin
Organism: Erythrobacter longus DSM 6997
55 reactions and 2 genes.
The model file names no subsystems; reactions are grouped by the subsystem or pathway that their identifiers have in BiGG, VMH, KEGG or MetaCyc, so a group may be only a fragment of its pathway.

reaction | equation | compartment | EC | gene rule | PMID
Acetate transport via diffusion (extracellular to periplasm) | Acetate [extracellular space] <=> Acetate [periplasm] | several | - | WP_034961270.1 | -
L-asparagine transport via diffusion (extracellular to periplasm) | L-Asparagine [extracellular space] <=> L-Asparagine [periplasm] | several | - | - | -
L-aspartate transport via diffusion (extracellular to periplasm) | L-Aspartate [extracellular space] <=> L-Aspartate [periplasm] | several | - | - | -
Butyrate transport via diffusion (extracellular to periplasm) | Butyrate (n-C4:0) [extracellular space] <=> Butyrate (n-C4:0) [periplasm] | several | - | WP_034961270.1 | -
Calcium (Ca+2) transport via diffusion (extracellular to periplasm) | Calcium [extracellular space] <=> Calcium [periplasm] | several | 3.6.3.8 | WP_034961270.1 | -
Choline transport via diffusion (extracellular to periplasm) | Choline [extracellular space] <=> Choline [periplasm] | several | - | - | -
Chloride (Cl-1) transport via diffusion (extracellular to periplasm) | Chloride [extracellular space] <=> Chloride [periplasm] | several | - | WP_034961270.1 | -
CO2 transport via diffusion (extracellular to periplasm) | CO2 [extracellular space] <=> CO2 [periplasm] | several | - | WP_034961270.1 | -
Cobalt (Co+2) transport via diffusion (extracellular to periplasm) | Co2+ [extracellular space] <=> Co2+ [periplasm] | several | - | WP_034961270.1 | -
Decanoate transport via diffusion (extracellular to periplasm) | Decanoate (n-C10:0) [extracellular space] <=> Decanoate (n-C10:0) [periplasm] | several | - | - | -
Ethanol transport via diffusion (extracellular to periplasm) | Ethanol [extracellular space] <=> Ethanol [periplasm] | several | - | WP_034961270.1 | -
Iron (II) transport via diffusion (extracellular to periplasm) | Fe2+ [extracellular space] <=> Fe2+ [periplasm] | several | - | WP_034961270.1 | -
Iron (III) transport via diffusion (extracellular to periplasm) | Fe3+ [extracellular space] <=> Fe3+ [periplasm] | several | - | WP_034961270.1 | -
Formamide transport via diffusion extracellular to periplasm | Formamide [extracellular space] <=> Formamide [periplasm] | several | - | - | -
Formate transport via diffusion (extracellular to periplasm) | Formate [extracellular space] <=> Formate [periplasm] | several | - | WP_034961270.1 | -
Fumarate transport via diffusion (extracellular to periplasm) | Fumarate [extracellular space] <=> Fumarate [periplasm] | several | - | - | -
D-galactose transport via diffusion (extracellular to periplasm) | D-Galactose [extracellular space] <=> D-Galactose [periplasm] | several | - | - | -
D-galacturonate transport via diffusion (extracellular to periplasm) | D-Galacturonate [extracellular space] <=> D-Galacturonate [periplasm] | several | - | WP_034961270.1 | -
D-glucuronat transport via diffusion (extracellular to periplasm) | D-Glucuronate [extracellular space] <=> D-Glucuronate [periplasm] | several | - | WP_034961270.1 | -
L-glutamine transport via diffusion (extracellular to periplasm) | L-Glutamine [extracellular space] <=> L-Glutamine [periplasm] | several | - | - | -
Glycerol transport via diffusion (extracellular to periplasm) | Glycerol [extracellular space] <=> Glycerol [periplasm] | several | - | WP_034961270.1 | -
H2O transport via diffusion (extracellular to periplasm) | H2O [extracellular space] <=> H2O [periplasm] | several | - | WP_034957893.1 or WP_034961270.1 (can also be spontaneous) | -
H2s transport via diffusion (extracellular to periplasm) | Hydrogen sulfide [extracellular space] <=> Hydrogen sulfide [periplasm] | several | - | - | -
Hydrogen transport via diffusion (extracellular to periplasm) | H2 [extracellular space] <=> H2 [periplasm] | several | - | WP_034961270.1 | -
Proton transport via diffusion (extracellular to periplasm) | H+ [extracellular space] <=> H+ [periplasm] | several | - | WP_034961270.1 | -
Hypoxanthine transport via diffusion (extracellular to periplasm) | Hypoxanthine [extracellular space] <=> Hypoxanthine [periplasm] | several | - | WP_034961270.1 | -
L-isoleucine transport via diffusion (extracellular to periplasm) | L-Isoleucine [extracellular space] <=> L-Isoleucine [periplasm] | several | - | WP_034961270.1 | -
Inositol transport via diffusion (extracellular to periplasm) | Myo-Inositol [extracellular space] <=> Myo-Inositol [periplasm] | several | - | - | -
Potassium transport via diffusion (extracellular to periplasm) | Potassium [extracellular space] <=> Potassium [periplasm] | several | - | WP_034961270.1 | -
Lactose transport via diffusion (extracellular to periplasm) | Lactose [extracellular space] <=> Lactose [periplasm] | several | - | - | -
L-leucine transport via diffusion (extracellular to periplasm) | L-Leucine [extracellular space] <=> L-Leucine [periplasm] | several | - | WP_034961270.1 | -
Malate transport via diffusion (extracellular to periplasm) | L-Malate [extracellular space] <=> L-Malate [periplasm] | several | - | - | -
Methanol transport via diffusion (extracellular to periplasm) | Methanol [extracellular space] <=> Methanol [periplasm] | several | - | WP_034961270.1 | -
Magnesium (Mg+2) transport via diffusion (extracellular to periplasm) | Magnesium [extracellular space] <=> Magnesium [periplasm] | several | - | WP_034961270.1 | -
Manganese (Mn+2) transport via diffusion (extracellular to periplasm) | Mn2+ [extracellular space] <=> Mn2+ [periplasm] | several | - | WP_034961270.1 | -
Molybdate transport via diffusion (extracellular to periplasm) | Molybdate [extracellular space] <=> Molybdate [periplasm] | several | - | WP_034961270.1 | -
Sodium transport via diffusion (extracellular to periplasm) | Sodium [extracellular space] <=> Sodium [periplasm] | several | - | WP_034961270.1 | -
Ammonia transport via diffusion (extracellular to periplasm) | Ammonium [extracellular space] <=> Ammonium [periplasm] | several | - | WP_034961270.1 (can also be spontaneous) | -
Nickel transport via diffusion (extracellular to periplasm) | Nickel [extracellular space] <=> Nickel [periplasm] | several | - | WP_034961270.1 | -
Nitrite transport via diffusion (extracellular to periplasm) | Nitrite [extracellular space] <=> Nitrite [periplasm] | several | - | WP_034961270.1 | -
Nitrate transport via diffusion (extracellular to periplasm) | Nitrate [extracellular space] <=> Nitrate [periplasm] | several | - | WP_034961270.1 | -
Octanoate transport via diffusion (extracellular to periplasm) | Octanoate (n-C8:0) [extracellular space] <=> Octanoate (n-C8:0) [periplasm] | several | - | - | -
Phosphate transport via diffusion (extracellular to periplasm) | Phosphate [extracellular space] <=> Phosphate [periplasm] | several | - | WP_034961270.1 | -
Propionate transport via diffusion | Propionate (n-C3:0) [extracellular space] <=> Propionate (n-C3:0) [periplasm] | several | - | WP_034961270.1 | -
L-Prolinylglycine transport via diffusion (extracellular to periplasm) | L-Prolinylglycine [extracellular space] <=> L-Prolinylglycine [periplasm] | several | - | - | -
Pyruvate transport via diffusion (extracellular to periplasm) | Pyruvate [extracellular space] <=> Pyruvate [periplasm] | several | - | WP_034961270.1 | -
Raffinose transport transport via diffusion extracellular to periplasm | Raffinose [extracellular space] <=> Raffinose [periplasm] | several | - | - | -
Sulfite transport via diffusion (extracellular to periplasm) | Sulfite [extracellular space] <=> Sulfite [periplasm] | several | - | WP_034961270.1 | -
Sulfate transport via diffusion (extracellular to periplasm) | Sulfate [extracellular space] <=> Sulfate [periplasm] | several | - | WP_034961270.1 | -
Spermidine transport via diffusion (extracellular to periplasm) | Spermidine [extracellular space] <=> Spermidine [periplasm] | several | - | - | -
Taurine transport via diffusion (extracellular to periplasm) | Taurine [extracellular space] <=> Taurine [periplasm] | several | - | WP_034961270.1 | -
Trehalose transport via diffusion (extracellular to periplasm) | Trehalose [extracellular space] <=> Trehalose [periplasm] | several | - | - | -
Thiosulfate transport via diffusion (extracellular to periplasm) | Thiosulfate [extracellular space] <=> Thiosulfate [periplasm] | several | - | WP_034961270.1 | -
L-valine transport via diffusion (extracellular to periplasm) | L-Valine [extracellular space] <=> L-Valine [periplasm] | several | - | WP_034961270.1 | -
Zinc (Zn+2) transport via diffusion (extracellular to periplasm) | Zinc [extracellular space] <=> Zinc [periplasm] | several | - | WP_034961270.1 | -

Genes: WP_034961270.1, WP_034957893.1